Organism: Vaccinium macrocarpon
Source: MapMan bin assignment (PLAZA 5.0)

Transferase transferring one-carbon group (31):
vmacro20781 vmacro18380 vmacro13385 vmacro08920 vmacro17808 vmacro17809 vmacro17268 vmacro16849 vmacro08572 vmacro22248 vmacro22698 vmacro04146 vmacro17021 vmacro12434 vmacro22604 vmacro06881 vmacro09187 vmacro09239 vmacro08573 vmacro17263 vmacro11479 vmacro16740 vmacro06845 vmacro17265 vmacro17335
vmacro05472 vmacro04585 vmacro12069 vmacro04361 vmacro03899 vmacro09190

Transferase transferring aldehyde or ketonic group (1):
vmacro14106

Acyltransferase (40):
vmacro00672, vmacro04772, vmacro16143, vmacro13374, vmacro00106, vmacro19233, vmacro13715, vmacro01842, vmacro13714, vmacro23284, vmacro19235, vmacro16144, vmacro00105, vmacro20729, vmacro16145, vmacro22187, vmacro19231, vmacro07620, vmacro12719, vmacro07685, vmacro16791, vmacro23286, vmacro22554, vmacro08129, vmacro19232,
vmacro14132, vmacro01095, vmacro16792, vmacro16793, vmacro19230, vmacro16786, vmacro21425, vmacro16137, vmacro09295, vmacro16779, vmacro00599, vmacro21679, vmacro03946, vmacro20787, vmacro06190

Glycosyltransferase (200):
vmacro15581, vmacro02001, vmacro09178, vmacro15704, vmacro15587, vmacro10295, vmacro13118, vmacro13478, vmacro13714, vmacro06604, vmacro10083, vmacro00964, vmacro04732, vmacro18002, vmacro10205, vmacro13715, vmacro12455, vmacro09179, vmacro14617, vmacro00969, vmacro03035, vmacro18590, vmacro13113, vmacro21617, vmacro07204,
vmacro02016, vmacro10082, vmacro09176, vmacro21274, vmacro10080, vmacro21616, vmacro04737, vmacro10193, vmacro22509, vmacro00171, vmacro18546, vmacro15583, vmacro04733, vmacro05627, vmacro21618, vmacro15586, vmacro05347, vmacro06608, vmacro18591, vmacro10280, vmacro07327, vmacro22925, vmacro18592, vmacro09172, vmacro10283,
vmacro13015, vmacro06606, vmacro06605, vmacro00961, vmacro18545, vmacro13112, vmacro02766, vmacro13014, vmacro00960, vmacro12458, vmacro23090, vmacro15584, vmacro00349, vmacro02770, vmacro08802, vmacro10174, vmacro07292, vmacro13019, vmacro01836, vmacro13477, vmacro12454, vmacro09174, vmacro01413, vmacro12456, vmacro21620,
vmacro21976, vmacro15577, vmacro14618, vmacro10293, vmacro13251, vmacro13018, vmacro15582, vmacro13179, vmacro10279, vmacro08800, vmacro22512, vmacro08780, vmacro08801, vmacro21256, vmacro19452, vmacro21619, vmacro01291, vmacro04735, vmacro22511, vmacro06609, vmacro18547, vmacro09182, vmacro10289, vmacro10284, vmacro00962,
vmacro04173, vmacro10202, vmacro01833, vmacro07009, vmacro04738, vmacro23095, vmacro00968, vmacro06611, vmacro00959, vmacro13111, vmacro10290, vmacro13575, vmacro02021, vmacro14410, vmacro09414, vmacro18236, vmacro15580, vmacro17930, vmacro02019, vmacro17307, vmacro09173, vmacro00966, vmacro10285, vmacro01926, vmacro14684,
vmacro10084, vmacro00967, vmacro06175, vmacro10287, vmacro08753, vmacro12399, vmacro10294, vmacro09180, vmacro18543, vmacro15828, vmacro01187, vmacro00170, vmacro13250, vmacro14619, vmacro01698, vmacro13119, vmacro15705, vmacro01198, vmacro23092, vmacro13114, vmacro22328, vmacro05601, vmacro10204, vmacro00990, vmacro10288,
vmacro23094, vmacro04858, vmacro13475, vmacro10203, vmacro13476, vmacro09183, vmacro03310, vmacro00970, vmacro13116, vmacro15585, vmacro16262, vmacro21495, vmacro01835, vmacro10194, vmacro07034, vmacro07113, vmacro22513, vmacro07010, vmacro19963, vmacro02017, vmacro13081, vmacro21257, vmacro11897, vmacro15976, vmacro20785,
vmacro18235, vmacro15578, vmacro20863, vmacro00169, vmacro20862, vmacro03891, vmacro03521, vmacro22510, vmacro13248, vmacro04170, vmacro09171, vmacro01834, vmacro12459, vmacro16265, vmacro00965, vmacro13115, vmacro02771, vmacro20861, vmacro06612, vmacro03894, vmacro06607, vmacro06235, vmacro15827, vmacro06610, vmacro15588

Transferase transferring alkyl or aryl group, other than methyl group (11):
vmacro13265, vmacro07636, vmacro06553, vmacro19684, vmacro19682, vmacro16620, vmacro11912, vmacro14008, vmacro14361, vmacro01185, vmacro19683

Transferase transferring nitrogenous group (1):
vmacro07671

Transferase transferring phosphorus-containing group (341):
vmacro00055, vmacro00056, vmacro00248, vmacro00252, vmacro00262, vmacro00273, vmacro00399, vmacro00400, vmacro00475, vmacro00785, vmacro00797, vmacro01025, vmacro01037, vmacro01097, vmacro01414, vmacro01415, vmacro01476, vmacro01606, vmacro01695, vmacro01710, vmacro01886, vmacro01891, vmacro01895, vmacro02179, vmacro02298,
vmacro02337, vmacro02740, vmacro02866, vmacro02936, vmacro02970, vmacro02971, vmacro02974, vmacro02975, vmacro02976, vmacro02989, vmacro03294, vmacro03376, vmacro03411, vmacro03419, vmacro03463, vmacro03714, vmacro03715, vmacro03717, vmacro03718, vmacro03722, vmacro03723, vmacro03729, vmacro03731, vmacro03732, vmacro03751,
vmacro03754, vmacro03755, vmacro03758, vmacro03759, vmacro03760, vmacro03761, vmacro03763, vmacro03765, vmacro03766, vmacro03771, vmacro03775, vmacro03918, vmacro04104, vmacro04106, vmacro04161, vmacro04555, vmacro04779, vmacro04834, vmacro04979, vmacro05081, vmacro05263, vmacro05315, vmacro05521, vmacro05522, vmacro05588,
vmacro05623, vmacro05643, vmacro05644, vmacro05646, vmacro05650, vmacro05679, vmacro05720, vmacro05722, vmacro05723, vmacro05783, vmacro05830, vmacro05850, vmacro06041, vmacro06056, vmacro06152, vmacro06311, vmacro06426, vmacro06499, vmacro06518, vmacro06549, vmacro06550, vmacro06551, vmacro06552, vmacro06556, vmacro06557,
vmacro06595, vmacro06816, vmacro06979, vmacro07129, vmacro07223, vmacro07233, vmacro07310, vmacro07428, vmacro07591, vmacro07682, vmacro07796, vmacro07811, vmacro07889, vmacro08001, vmacro08007, vmacro08014, vmacro08141, vmacro08142, vmacro08178, vmacro08239, vmacro08381, vmacro08498, vmacro08663, vmacro08778, vmacro08812,
vmacro08852, vmacro08949, vmacro08961, vmacro08980, vmacro09055, vmacro09144, vmacro09198, vmacro09208, vmacro09221, vmacro09347, vmacro09371, vmacro09404, vmacro09576, vmacro09578, vmacro09582, vmacro09585, vmacro09586, vmacro09588, vmacro09772, vmacro09773, vmacro10025, vmacro10251, vmacro10267, vmacro10356, vmacro10578,
vmacro10587, vmacro10588, vmacro10590, vmacro10591, vmacro10593, vmacro10594, vmacro10654, vmacro10671, vmacro10937, vmacro11053, vmacro11219, vmacro11377, vmacro11427, vmacro11457, vmacro11458, vmacro11515, vmacro11597, vmacro11605, vmacro11606, vmacro11608, vmacro11693, vmacro11694, vmacro11712, vmacro11738, vmacro11793,
vmacro11795, vmacro11796, vmacro11798, vmacro11799, vmacro11800, vmacro11802, vmacro11803, vmacro11809, vmacro11884, vmacro11919, vmacro11950, vmacro12025, vmacro12206, vmacro12310, vmacro12397, vmacro12440, vmacro12477, vmacro12480, vmacro12482, vmacro12624, vmacro12705, vmacro12706, vmacro12837, vmacro12838, vmacro12839,
vmacro12840, vmacro12913, vmacro12960, vmacro13271, vmacro13275, vmacro13410, vmacro13552, vmacro13622, vmacro13823, vmacro13824, vmacro14001, vmacro14148, vmacro14154, vmacro14217, vmacro14237, vmacro14556, vmacro14735, vmacro14890, vmacro15045, vmacro15209, vmacro15533, vmacro15534, vmacro15571, vmacro15572, vmacro15592,
vmacro15837, vmacro15838, vmacro15849, vmacro15850, vmacro15866, vmacro15894, vmacro16260, vmacro16350, vmacro16371, vmacro16437, vmacro16440, vmacro16610, vmacro16630, vmacro16669, vmacro16845, vmacro17214, vmacro17249, vmacro17270, vmacro17326, vmacro17334, vmacro17765, vmacro17766, vmacro17846, vmacro17847, vmacro17923,
vmacro17996, vmacro18279, vmacro18386, vmacro18387, vmacro18388, vmacro18390, vmacro18528, vmacro18536, vmacro18582, vmacro18583, vmacro18727, vmacro18783, vmacro18801, vmacro18811, vmacro18812, vmacro18835, vmacro18837, vmacro19068, vmacro19069, vmacro19263, vmacro19299, vmacro19914, vmacro20037, vmacro20038, vmacro20065,
vmacro20148, vmacro20150, vmacro20151, vmacro20245, vmacro20247, vmacro20249, vmacro20252, vmacro20287, vmacro20364, vmacro20385, vmacro20411, vmacro20415, vmacro20416, vmacro20494, vmacro20500, vmacro20526, vmacro20540, vmacro20606, vmacro20745, vmacro20768, vmacro20918, vmacro21019, vmacro21074, vmacro21081, vmacro21122,
vmacro21142, vmacro21150, vmacro21151, vmacro21380, vmacro21391, vmacro21468, vmacro21479, vmacro21482, vmacro21561, vmacro21791, vmacro21793, vmacro21801, vmacro21845, vmacro21867, vmacro22166, vmacro22252, vmacro22267, vmacro22377, vmacro22378, vmacro22381, vmacro22479, vmacro22481, vmacro22483, vmacro22587, vmacro22642,
vmacro22643, vmacro22644, vmacro22645, vmacro22772, vmacro22874, vmacro22875, vmacro22938, vmacro22971, vmacro23096, vmacro23283, vmacro23303, vmacro23305, vmacro23414, vmacro23478, vmacro23512, vmacro23516

Transferase transferring sulfur-containing group (7):
vmacro13813 vmacro17011 vmacro00603 vmacro23115 vmacro20539 vmacro16163 vmacro17012

MapMan bin: Enzyme classification > EC_2 transferases
Identifier: 50.2
Parent bin: Enzyme classification
Child terms with annotated genes: Enzyme classification > EC_2 transferases > EC_2.1 transferase transferring one-carbon group (31); Enzyme classification > EC_2 transferases > EC_2.2 transferase transferring aldehyde or ketonic group (1); Enzyme classification > EC_2 transferases > EC_2.3 acyltransferase (40); Enzyme classification > EC_2 transferases > EC_2.4 glycosyltransferase (200); Enzyme classification > EC_2 transferases > EC_2.5 transferase transferring alkyl or aryl group, other than methyl group (11); Enzyme classification > EC_2 transferases > EC_2.6 transferase transferring nitrogenous group (1); Enzyme classification > EC_2 transferases > EC_2.7 transferase transferring phosphorus-containing group (341); Enzyme classification > EC_2 transferases > EC_2.8 transferase transferring sulfur-containing group (7)
